Organism: Geomonas limicola. Proteins placed by automatic annotation (unreviewed entries).

Sub-pathway: isocitrate from oxaloacetate
Step 2 of 2: aconitate hydratase (EC 4.2.1.3). Genes: acnA (GMLC_32560, A0A6V8NCZ7)
  citrate = D-threo-isocitrate [RHEA:10336]
Step 2 of 2: aconitate hydratase (EC 4.2.1.3); 2-methylisocitrate dehydratase (EC 4.2.1.99). Genes: acnB (GMLC_38340, A0A6V8NCB3)
  citrate = D-threo-isocitrate [RHEA:10336]
  (2S,3R)-3-hydroxybutane-1,2,3-tricarboxylate = 2-methyl-cis-aconitate + H2O [RHEA:17941]

Sub-pathway: succinate from succinyl-CoA (ligase route)
Step 1 of 1: succinate--CoA ligase (ADP-forming) (EC 6.2.1.5); succinate--CoA ligase (GDP-forming) (EC 6.2.1.4). Genes: sucC_1 (GMLC_24640, A0A6V8N8I1), sucD_1 (GMLC_24630, A0A6V8NAJ5), sucD_2 (GMLC_35510, A0A6V8NBH1), sucC_2 (GMLC_35520, A0A6V8NEH0)
  succinate + ATP + CoA = succinyl-CoA + ADP + phosphate [RHEA:17661]
  GTP + succinate + CoA = succinyl-CoA + GDP + phosphate [RHEA:22120]

Not placed at a step:
Other members. Genes: gltA (GMLC_26430, A0A6V8NB27)

Pathway: tricarboxylic acid cycle (carbohydrate metabolism) in Geomonas limicola.
